LPS core biosynthesis in Roseospirillum parvum

Class: Bacterial outer membrane biogenesis. Proteins placed by automatic annotation (unreviewed entries).

Member: D-glycero-beta-D-manno-heptose 1-phosphate adenylyltransferase (EC 2.7.7.70); D-glycero-beta-D-manno-heptose-7-phosphate kinase (EC 2.7.1.167). Genes: hldE (SAMN05421742_10252, A0A1G7W2F7)
  D-glycero-beta-D-manno-heptose 1-phosphate + ATP + H(+) = ADP-D-glycero-beta-D-manno-heptose + diphosphate [RHEA:27465]
  D-glycero-beta-D-manno-heptose 7-phosphate + ATP = D-glycero-beta-D-manno-heptose 1,7-bisphosphate + ADP + H(+) [RHEA:27473]
Member: lipid IVA 3-deoxy-D-manno-octulosonic acid transferase (EC 2.4.99.12). Genes: SAMN05421742_10674 (A0A1G8BP82)
  lipid IVA (E. coli) + CMP-3-deoxy-beta-D-manno-octulosonate = alpha-Kdo-(2->6)-lipid IVA (E. coli) + CMP + H(+) [RHEA:28066]
